Organism: Hapsidospora chrysogenum ATCC 11550. Proteins placed by automatic annotation (unreviewed entries).

Member: glycine hydroxymethyltransferase (EC 2.1.2.1). Genes: ACRE_074330 (A0A086SXL3), ACRE_023250 (A0A086TBQ9)
  (6R)-5,10-methylene-5,6,7,8-tetrahydrofolate + glycine + H2O = (6S)-5,6,7,8-tetrahydrofolate + L-serine [RHEA:15481]
Member: formate--tetrahydrofolate ligase (EC 6.3.4.3). Genes: ACRE_039600 (A0A086T7D0)
  (6S)-5,6,7,8-tetrahydrofolate + formate + ATP = (6R)-10-formyltetrahydrofolate + ADP + phosphate [RHEA:20221]
Other members. Genes: ACRE_091040 (A0A086ST04), ACRE_004480 (A0A086THE1)

Pathway: tetrahydrofolate interconversion (one-carbon metabolism) in Hapsidospora chrysogenum ATCC 11550.
